Pathway: Carbon fixation pathways in prokaryotes - Deinococcus wulumuqiensis
KEGG pathway dwu00720
Organism: Deinococcus wulumuqiensis (Prokaryotes > Bacteria > Deinococcota > Deinococcus)
The steps and any description are KEGG's general ones. This genome's genes are matched to them by orthology.
Class: Metabolism > Energy metabolism

## Phosphate acetyltransferase-acetate kinase pathway, acetyl-CoA => acetate (module M00579, complete in this genome)
1. Acetyl-CoA <=> Acetyl phosphate. Acetyl-CoA + Orthophosphate <=> CoA + Acetyl phosphate (R00230, EC 2.3.1.8). Catalysed by phosphate acetyltransferase: DVJ83_11505.
2. Acetyl phosphate <=> Acetate. ATP + Acetate <=> ADP + Acetyl phosphate (R00315, EC 2.7.2.1). Catalysed by acetate kinase: DVJ83_10845.

## Reductive citrate cycle (Arnon-Buchanan cycle) (module M00173, partly present)
1. Acetyl-CoA => Pyruvate. Reaction R01196 or R10866. No gene is listed for this step.
2. Pyruvate => Phosphoenolpyruvate. ATP + Pyruvate + H2O <=> AMP + Phosphoenolpyruvate + Orthophosphate (R00199, EC 2.7.9.2). Catalysed by pyruvate, water dikinase: ppsA (DVJ83_02670).
3. Phosphoenolpyruvate => Oxaloacetate. Orthophosphate + Oxaloacetate <=> H2O + Phosphoenolpyruvate + CO2 (R00345, EC 4.1.1.31). Catalysed by phosphoenolpyruvate carboxylase: DVJ83_04835.
4. Oxaloacetate => (S)-Malate. (S)-Malate + NAD+ <=> Oxaloacetate + NADH + H+ (R00342, EC 1.1.1.37). Catalysed by malate dehydrogenase: DVJ83_12780.
5. (S)-Malate <=> Fumarate. (S)-Malate <=> Fumarate + H2O (R01082, EC 4.2.1.2). Catalysed by fumarate hydratase, class II: fumC (DVJ83_11025).
6. Fumarate <=> Succinate. Quinone + Succinate <=> Hydroquinone + Fumarate (R02164, EC 1.3.5.1). Catalysed by succinate dehydrogenase flavoprotein subunit: sdhA (DVJ83_06475); succinate dehydrogenase iron-sulfur subunit: DVJ83_06480; succinate dehydrogenase cytochrome b subunit: sdhC (DVJ83_06465); succinate dehydrogenase membrane anchor subunit: DVJ83_06470.
7. Succinate => Succinyl-CoA. ATP + Succinate + CoA <=> ADP + Orthophosphate + Succinyl-CoA (R00405, EC 6.2.1.5). Catalysed by succinyl-CoA synthetase alpha subunit: DVJ83_04945; succinyl-CoA synthetase beta subunit: DVJ83_04950.
8. Succinyl-CoA => 2-Oxoglutarate. Reaction R01197. No gene is listed for this step.
9. 2-Oxoglutarate => Isocitrate. Isocitrate + NADP+ <=> 2-Oxoglutarate + CO2 + NADPH + H+ (R00267, EC 1.1.1.42). Catalysed by isocitrate dehydrogenase: DVJ83_03355.
10. Isocitrate => cis-Aconitate. Isocitrate <=> cis-Aconitate + H2O (R01900, EC 4.2.1.3). Catalysed by aconitate hydratase A / 2-methylisocitrate dehydratase: acnA (DVJ83_02675).
11. cis-Aconitate => Citrate. Citrate <=> cis-Aconitate + H2O (R01325, EC 4.2.1.3). Catalysed by aconitate hydratase A / 2-methylisocitrate dehydratase: acnA.
12. Citrate => (3S)-Citryl-CoA. Reaction R01322. No gene is listed for this step.
13. (3S)-Citryl-CoA => Oxaloacetate + Acetyl-CoA. Reaction R00354. No gene is listed for this step.

## Further reactions
  Acetyl-CoA => Malonyl-CoA. ATP + Acetyl-CoA + HCO3- <=> ADP + Orthophosphate + Malonyl-CoA (R00742, EC 6.4.1.2). Catalysed by acetyl-CoA carboxylase, biotin carboxylase subunit: accC (DVJ83_11965); acetyl-CoA carboxylase carboxyl transferase subunit alpha: DVJ83_05115; acetyl-CoA carboxylase carboxyl transferase subunit beta: DVJ83_05110; acetyl-CoA carboxylase biotin carboxyl carrier protein: accB (DVJ83_11970).
  (S)-Methylmalonyl-CoA => (R)-Methylmalonyl-CoA. (R)-Methylmalonyl-CoA <=> (S)-Methylmalonyl-CoA (R02765, EC 5.1.99.1). Catalysed by methylmalonyl-CoA/ethylmalonyl-CoA epimerase: DVJ83_01260.
  (R)-Methylmalonyl-CoA <=> Succinyl-CoA (R00833, EC 5.4.99.2). Catalysed by methylmalonyl-CoA mutase: DVJ83_02970; methylmalonyl-CoA mutase, N-terminal domain: DVJ83_05235; methylmalonyl-CoA mutase, C-terminal domain: DVJ83_01210.
  Acetoacetyl-CoA => Acetyl-CoA. 2 Acetyl-CoA <=> CoA + Acetoacetyl-CoA (R00238, EC 2.3.1.9). Catalysed by acetyl-CoA C-acetyltransferase: DVJ83_01625, DVJ83_02910.
  10-Formyltetrahydrofolate => 5,10-Methenyltetrahydrofolate. 5,10-Methenyltetrahydrofolate + H2O <=> 10-Formyltetrahydrofolate + H+ (R01655, EC 3.5.4.9). Catalysed by methylenetetrahydrofolate dehydrogenase (NADP+) / methenyltetrahydrofolate cyclohydrolase: DVJ83_06955.
  5,10-Methenyltetrahydrofolate => 5,10-Methylenetetrahydrofolate. 5,10-Methylenetetrahydrofolate + NADP+ <=> 5,10-Methenyltetrahydrofolate + NADPH (R01220, EC 1.5.1.5). Catalysed by methylenetetrahydrofolate dehydrogenase (NADP+) / methenyltetrahydrofolate cyclohydrolase: DVJ83_06955.
  Acetate => Acetyl-CoA. ATP + Acetate + CoA <=> AMP + Diphosphate + Acetyl-CoA (R00235, EC 6.2.1.1). Catalysed by acetyl-CoA synthetase: acs (DVJ83_10175).

## Modules complete in this genome
  Phosphate acetyltransferase-acetate kinase pathway, acetyl-CoA => acetate (M00579)
